# C-type lectin receptor signaling pathway - Pseudonaja textilis (eastern brown snake)
KEGG pathway ptex04625
Organism: Pseudonaja textilis (eastern brown snake) (Eukaryotes > Animals > Reptiles > Squamata)
The steps and any description are KEGG's general ones. This genome's genes are matched to them by orthology.
Class: Organismal Systems > Immune system

C-type lectin receptors (CLRs) are a large superfamily of proteins characterized by the presence of one or more C-type lectin-like domains (CTLDs). CLRs function as pattern-recognition receptors (PRRs) for pathogen-derived ligands in dendric cells, macrophages, neutrophils, etc., such as Dectin-1 and Dectin-2 for recognition of fungi-derived B-glucan and high mannose-type carbohydrates. Upon ligand binding, CLRs stimulate intracellular signaling cascades that induce the production of inflammatory cytokines and chemokines, consequently triggering innate and adaptive immunity to pathogens.

## Interactions and regulation (reference wiring, genes placed by orthology)
- LSP1 indirectly activates HRAS group (HRAS, KRAS, NRAS, MRAS, RRAS2, RRAS, 113443525 [KRAS]) by phosphorylation.
- HRAS group activates RAF1.
- RAF1 activates RELA by phosphorylation.
- RELA binds RELB.
- The complex of RELA + RELB induces expression of 113433541 [IL12B]/113447163 [IL12B] and IL1B.
- Calcium cation activates CALM2 group (CALM2, CALML4, CALM1, CALM3, CALML6, 113437332 [CALM], 113446645 [CALM]).
- CALM2 group activates PPP3CA group (PPP3CA, PPP3CC, PPP3R1, 113445645 [PPP3C]).
- PPP3CA group activates NFATC1 group (NFATC1, NFATC2, NFATC3, NFATC4) by dephosphorylation.
- PYCARD activates 113441504 [CASP1].
- RELB binds NFKB2.
- NFATC1 group induces expression of IL10, EGR2/EGR3/113453546 [EGR2] and PTGS2.
- D-Mannose activates 113444878 [CLEC4L_M]/113444903 [CLEC4L_M]/113444905 [CLEC4L_M].
- 113444878 [CLEC4L_M]/113444903 [CLEC4L_M]/113444905 [CLEC4L_M] binds LSP1.
- LSP1 binds ARHGEF12.
- LSP1 indirectly activates SRC.
- ARHGEF12 activates HRAS group and RHOC/RHOA/113443339 [RHOA].
- RHOC/RHOA/113443339 [RHOA] indirectly activates PAK1.
- PAK1 activates RAF1 by phosphorylation.
- RAF1 binds KSR1 and PLK3.
- RELA binds NFKB1.
- SRC activates RAF1 by phosphorylation.
- FCER1G/113452905 [FCER1G] binds SYK.
- SYK activates CARD9.
- CARD9 binds BCL10.
- BCL10 binds MALT1.
- CBLB inhibits SYK by ubiquitination.
- SYK activates PLCG2.
- SYK binds PTPN11/113446178 [PTPN11].
- SYK indirectly activates MAP3K14 by phosphorylation.
- PLCG2 activates D-myo-Inositol 1,4,5-trisphosphate and Diacylglycerol.
- D-myo-Inositol 1,4,5-trisphosphate activates ITPR1 group (ITPR1, ITPR2, ITPR3, 113447804 [ITPR3]).
- MAP3K14 activates CHUK by phosphorylation.
- CHUK activates NFKB2 by phosphorylation.
- PRKCD activates MAPK3/MAPK1.
- PRKCD activates CARD9 by phosphorylation.
- MAPK3/MAPK1 indirectly activates Hydrogen peroxide/Hydroxyl radical.
- The complex of CARD9 + BCL10 + MALT1 activates the complex of IKBKG + CHUK/IKBKB, MAPK11 group (MAPK11, MAPK12, MAPK13, MAPK14, 113447763 [P38], 113447794 [P38]), MAPK9/MAPK10/MAPK8 and MAPK3/MAPK1.
- MAPK3/MAPK1 activates JUN by phosphorylation.
- MAPK9/MAPK10/MAPK8 activates JUN by phosphorylation.
- MAPK11 group activates JUN by phosphorylation.
- The complex of IKBKG + CHUK/IKBKB phosphorylates NFKBIA.
- NFKBIA dissociates from the complex of NFKB1 + RELA.
- The complex of CARD9 + BCL10 + MALT1 activates the complex of IKBKG + CHUK/IKBKB, MAPK11 group, MAPK9/MAPK10/MAPK8 and MAPK3/MAPK1.
- The complex of IKBKG + CHUK/IKBKB phosphorylates NFKBIA.
- NFKBIA dissociates from the complex of NFKB1 + RELA.
- IKBKG binds CHUK/IKBKB.
- JUN induces expression of 113433541 [IL12B]/113447163 [IL12B].
- The complex of NFKB1 + RELA induces expression of IL1B, TNF, IL6, 113433541 [IL12B]/113447163 [IL12B], IL10 and IL23A.
- L-Fucose activates 113444878 [CLEC4L_M]/113444903 [CLEC4L_M]/113444905 [CLEC4L_M].
- LSP1 binds CYLD/113450838 [CYLD]/113453071 [CYLD].
- CYLD/113450838 [CYLD]/113453071 [CYLD] inhibits BCL3.
- MAPKAPK2 activates LSP1 by phosphorylation.
- The complex of NFKB1 + RELA induces expression of IL6, IL10 and 113433541 [IL12B]/113447163 [IL12B].
- IRF9 binds STAT1.
- STAT1 binds STAT2.
- The complex of NFKB1 + RELA induces expression of IL6, IL23A, IL1B and TNF.
- The complex of STAT2 + STAT1 + IRF9 induces expression of IL17D.
- The complex of CARD9 + BCL10 + MALT1 activates the complex of IKBKG + CHUK/IKBKB.
- The complex of CARD9 + BCL10 + MALT1 indirectly activates PIK3CB group (PIK3CB, PIK3CA, PIK3CD, PIK3R2, PIK3R3, PIK3R1).
- PIK3CB group indirectly activates AKT1/AKT3/AKT2.
- AKT1/AKT3/AKT2 activates MDM2 by phosphorylation.
- The complex of IKBKG + CHUK/IKBKB phosphorylates NFKBIA.
- NFKBIA dissociates from the complex of NFKB1 + RELA.
- MDM2 binds IRF1.
- BCL3 binds NFKB1.
- The complex of BCL3 + NFKB1 induces expression of IL10.
- The complex of BCL3 + NFKB1 represses expression of IL6, 113433541 [IL12B]/113447163 [IL12B] and IL23A.
- The complex of MDM2 + IRF1 represses expression of 113433541 [IL12B]/113447163 [IL12B].
- The complex of CARD9 + BCL10 + MALT1 activates the complex of IKBKG + CHUK/IKBKB.
- NFKB1 binds RELA.
- The complex of NFKB1 + RELA induces expression of IL6, IL23A, 113433541 [IL12B]/113447163 [IL12B] and IL1B.
- NFATC1 group induces expression of IL17D.

## Genes
- CALM2 (113433340): calmodulin-2 [K02183]
- 113433541: interleukin-12 subunit beta-like [K05425]
- IRF1 (113433732): interferon regulatory factor 1 isoform X1 [K09444]
- MAPK9 (113433784): mitogen-activated protein kinase 9 isoform X1 [K04440; EC 2.7.11.24]
- STAT1 (113433994): signal transducer and activator of transcription 1-alpha/beta [K11220]
- SRC (113434410): proto-oncogene tyrosine-protein kinase Src isoform X1 [K05704; EC 2.7.10.2]
- NFATC2 (113434539): nuclear factor of activated T-cells, cytoplasmic 2 [K17332]
- MAPK10 (113434600): mitogen-activated protein kinase 10 isoform X1 [K04440; EC 2.7.11.24]
- NFKB1 (113434817): nuclear factor NF-kappa-B p105 subunit [K02580]
- PPP3CA (113434821): serine/threonine-protein phosphatase 2B catalytic subunit alpha isoform isoform X1 [K04348; EC 3.1.3.16]
- PIK3R2 (113434955): phosphatidylinositol 3-kinase regulatory subunit beta [K02649]
- AKT1 (113435046): RAC-alpha serine/threonine-protein kinase [K04456; EC 2.7.11.1]
- NFATC1 (113435562): nuclear factor of activated T-cells, cytoplasmic 1 isoform X1 [K04446]
- MDM2 (113435777): E3 ubiquitin-protein ligase Mdm2 isoform X1 [K06643; EC 2.3.2.27]
- BCL10 (113436083): B-cell lymphoma/leukemia 10 [K07368]
- CBLB (113436387): E3 ubiquitin-protein ligase CBL-B isoform X1 [K22517; EC 2.3.2.27]
- ITPR2 (113436405): LOW QUALITY PROTEIN: inositol 1,4,5-trisphosphate receptor type 2 [K04959]
- PIK3CB (113436835): phosphatidylinositol 4,5-bisphosphate 3-kinase catalytic subunit beta isoform [K00922; EC 2.7.1.153]
- 113437332: calmodulin-like [K02183]
- PTGS2 (113438049): prostaglandin G/H synthase 2 [K11987; EC 1.14.99.1]
- SYK (113438520): tyrosine-protein kinase SYK [K05855; EC 2.7.10.2]
- AKT3 (113439387): RAC-gamma serine/threonine-protein kinase isoform X1 [K04456; EC 2.7.11.1]
- PIK3CA (113439753): phosphatidylinositol 4,5-bisphosphate 3-kinase catalytic subunit alpha isoform [K00922; EC 2.7.1.153]
- IL6 (113440061): interleukin-6 [K05405]
- RRAS2 (113440235): ras-related protein R-Ras2 [K07830]
- LSP1 (113440283): lymphocyte-specific protein 1 isoform X1 [K14957]
- HRAS (113440320): GTPase HRas [K02833]
- PAK1 (113440497): serine/threonine-protein kinase PAK 1 [K04409; EC 2.7.11.1]
- PIK3R3 (113440623): phosphoinositide-3-kinase regulatory subunit alpha/beta/delta [K02649]
- JUN (113440637): transcription factor AP-1 [K04448]
- PLK3 (113440691): serine/threonine-protein kinase PLK3 [K08862; EC 2.7.11.21]
- MRAS (113441159): ras-related protein M-Ras [K07831]
- KRAS (113441228): GTPase KRas isoform X1 [K07827]
- 113441504: caspase 1 [K01370; EC 3.4.22.36]
- IL17D (113441716): interleukin-17D [K05492]
- ARHGEF12 (113441933): rho guanine nucleotide exchange factor 12 isoform X1 [K07532]
- CALML4 (113442069): calmodulin-like protein 4 isoform X1 [K02183]
- KSR1 (113442599): kinase suppressor of Ras 1 isoform X1 [K14958]
- RRAS (113442894): ras-related protein R-Ras [K07830]
- NFKBIA (113443130): NF-kappa-B inhibitor alpha [K04734]
- 113443339: Ras homolog gene family, member A [K04513]
- IKBKG (113443435): NF-kappa-B essential modulator isoform X1 [K07210]
- MAPK3 (113443485): mitogen-activated protein kinase 1-like [K04371; EC 2.7.11.24]
- 113443525: GTPase KRas [K07827]
- PPP3R1 (113444200): calcineurin subunit B type 1 [K06268]
- RHOC (113444262): rho-related GTP-binding protein RhoC [K04513]
- NRAS (113444286): GTPase NRas [K07828]
- CALM1 (113444299): calmodulin-1 [K02183]
- 113444878: hepatic lectin-like [K06563]
- 113444903: hepatic lectin-like isoform X1 [K06563]
- 113444905: hepatic lectin-like [K06563]
- CYLD (113444996): ubiquitin carboxyl-terminal hydrolase CYLD isoform X1 [K08601; EC 3.4.19.12]
- MAPK11 (113445070): mitogen-activated protein kinase 11 [K04441; EC 2.7.11.24]
- MAPK12 (113445079): mitogen-activated protein kinase 12 isoform X1 [K04441; EC 2.7.11.24]
- NFATC3 (113445107): nuclear factor of activated T-cells, cytoplasmic 3 [K17333]
- PLCG2 (113445120): 1-phosphatidylinositol 4,5-bisphosphate phosphodiesterase gamma-2 [K05859; EC 3.1.4.11]
- NFKB2 (113445367): nuclear factor NF-kappa-B p100 subunit [K04469]
- PPP3CC (113445606): serine/threonine-protein phosphatase 2B catalytic subunit gamma isoform isoform X1 [K04348; EC 3.1.3.16]
- 113445645: serine/threonine-protein phosphatase 2B catalytic subunit gamma isoform isoform X1 [K04348; EC 3.1.3.16]
- EGR3 (113445812): early growth response protein 3 isoform X1 [K12497]
- IL1B (113445875): interleukin-1 beta [K04519]
- IKBKB (113445889): inhibitor of nuclear factor kappa-B kinase subunit beta [K07209; EC 2.7.11.10]
- CALM3 (113445922): calmodulin-3 [K02183]
- RELB (113445963): transcription factor RelB [K09253]
- MALT1 (113445978): mucosa-associated lymphoid tissue lymphoma translocation protein 1 [K07369; EC 3.4.22.-]
- BCL3 (113446040): B-cell lymphoma 3 protein [K09258]
- MAPKAPK2 (113446087): MAP kinase-activated protein kinase 2 [K04443; EC 2.7.11.1]
- IL10 (113446135): interleukin-10 [K05443]
- PIK3CD (113446168): phosphatidylinositol 4,5-bisphosphate 3-kinase catalytic subunit delta isoform [K00922; EC 2.7.1.153]
- 113446178: tyrosine-protein phosphatase non-receptor type 11-like isoform X1 [K07293; EC 3.1.3.48]
- CALML6 (113446254): calmodulin-like protein 6 [K02183]
- MAPK1 (113446490): mitogen-activated protein kinase 1 [K04371; EC 2.7.11.24]
- 113446645: calmodulin-like [K02183]
- RELA (113446671): transcription factor p65 isoform X1 [K04735]
- MAPK13 (113446951): p38 MAP kinase [K04441; EC 2.7.11.24]
- ITPR3 (113446972): inositol 1,4,5-trisphosphate receptor type 3-like [K04960]
- MAPK14 (113446987): p38 MAP kinase [K04441; EC 2.7.11.24]
- 113447163: interleukin-12 subunit beta-like [K05425]
- IL23A (113447301): interleukin-23 subunit alpha [K05426]
- STAT2 (113447314): signal transducer and activator of transcription 2 isoform X1 [K11221]
- PIK3R1 (113447320): phosphatidylinositol 3-kinase regulatory subunit alpha isoform X1 [K02649]
- 113447763: p38 MAP kinase [K04441; EC 2.7.11.24]
- 113447794: p38 MAP kinase [K04441; EC 2.7.11.24]
- 113447804: inositol 1,4,5-trisphosphate receptor type 3 isoform X1 [K04960]
- MAP3K14 (113447838): mitogen-activated protein kinase kinase kinase 14 [K04466; EC 2.7.11.25]
- CARD9 (113448447): caspase recruitment domain-containing protein 9 [K12794]
- PTPN11 (113448671): tyrosine-protein phosphatase non-receptor type 11 isoform X1 [K07293; EC 3.1.3.48]
- IRF9 (113448742): interferon regulatory factor 9 [K04693]
- TNF (113449096): tumor necrosis factor [K03156]
- CHUK (113449389): inhibitor of nuclear factor kappa-B kinase subunit alpha [K04467; EC 2.7.11.10]
- MAPK8 (113449402): mitogen-activated protein kinase 8 isoform X1 [K04440; EC 2.7.11.24]
- AKT2 (113450329): RAC-beta serine/threonine-protein kinase isoform X1 [K04456; EC 2.7.11.1]
- 113450838: ubiquitin carboxyl-terminal hydrolase CYLD [K08601; EC 3.4.19.12]
- NFATC4 (113450842): nuclear factor of activated T-cells, cytoplasmic 4 isoform X1 [K17334]
- ITPR1 (113451193): inositol 1,4,5-trisphosphate receptor type 1 isoform X1 [K04958]
- RAF1 (113452732): RAF proto-oncogene serine/threonine-protein kinase isoform X1 [K04366; EC 2.7.11.1]
- PYCARD (113452774): apoptosis-associated speck-like protein containing a CARD isoform X1 [K12799]
- 113452905: high affinity immunoglobulin epsilon receptor subunit gamma [K07983]
- FCER1G (113452907): high affinity immunoglobulin epsilon receptor subunit gamma [K07983]
- 113453071: ubiquitin carboxyl-terminal hydrolase CYLD [K08601; EC 3.4.19.12]
- PRKCD (113453193): protein kinase C delta type [K06068; EC 2.7.11.13]
- EGR2 (113453545): early growth response protein 2 [K12496]
- 113453546: early growth response protein 2 [K12496]
- RHOA (113454387): transforming protein RhoA [K04513]

## Compounds on the reference map, across all species
Hydrogen peroxide; Calcium cation; D-Mannose; Diacylglycerol; Prostaglandin E2; 1,3-beta-D-Glucan; L-Fucose; D-myo-Inositol 1,4,5-trisphosphate; Hydroxyl radical; Mycobacterial trehalose dimycolate; Rhodocytin; Mannose-capped lipoarabinomannan
